# Protein export - Methanocaldococcus vulcanius
KEGG pathway mvu03060
Organism: Methanocaldococcus vulcanius (Prokaryotes > Archaea > Methanobacteriota > Methanocaldococcus)
The steps and any description are KEGG's general ones. This genome's genes are matched to them by orthology.
Class: Genetic Information Processing > Folding, sorting and degradation

Genes:
  Metvu_0208: preprotein translocase, SecY subunit [K03076]
  Metvu_1109: SecD/SecF/SecDF export membrane protein [K03072]
  Metvu_0805: SecD/SecF/SecDF export membrane protein [K03074]
  Metvu_0520: GTP-binding signal recognition particle SRP54 G-domain protein [K03106; EC 3.6.5.4]
  ffs (Metvu_R0003): SRP RNA; RNA component of signal recognition particle [K01983]
  Metvu_0657: signal recognition particle-docking protein FtsY [K03110]
  Metvu_0834: protein translocase SEC61 complex, gamma subunit [K07342]
  Metvu_0301: Ribonucleoprotein complex SRP, Srp19 component [K03105]
  Metvu_0526: arsenite-activated ATPase ArsA [K01551; EC 7.3.2.7, 7.3.-.-]
  Metvu_0794: Peptidase S24/S26A/S26B, conserved region [K13280; EC 3.4.21.89]
